# RNA degradation - Kwoniella newhampshirensis
KEGG pathway kne03018
Organism: Kwoniella newhampshirensis (Eukaryotes > Fungi > Basidiomycetes > Tremellomycetes)
The steps and any description are KEGG's general ones. This genome's genes are matched to them by orthology.
Class: Genetic Information Processing > Folding, sorting and degradation

[Interactions and regulation (reference wiring, genes placed by orthology)]
IAR55_005731 binds IAR55_005420.

[Genes]
IAR55_005301 (92182559): 6-phosphofructokinase 1 [K00850; EC 2.7.1.11]
IAR55_000731 (92177991): enolase 1/2/3 [K01689; EC 4.2.1.11]
IAR55_006122 (92183380): non-canonical poly(A) RNA polymerase PAPD5/7 [K03514; EC 2.7.7.19]
IAR55_004588 (92181846): exosome complex component RRP45 [K03678]
IAR55_001429 (92178688): exosome complex component RRP4 [K03679]
IAR55_001779 (92179038): molecular chaperone DnaK [K04043]
IAR55_000271 (92177531): chaperonin GroEL [K04077; EC 5.6.1.7]
IAR55_002618 (92179876): exosome complex component CSL4 [K07573]
IAR55_000287 (92177547): CCR4-NOT transcription complex subunit 4 [K10643; EC 2.3.2.27]
IAR55_005758 (92183016): exosome complex component RRP41 [K11600]
IAR55_005731 (92182989): PAB-dependent poly(A)-specific ribonuclease subunit 2 [K12571; EC 3.1.13.4]
IAR55_005420 (92182678): PAB-dependent poly(A)-specific ribonuclease subunit 3 [K12572]
IAR55_007110 (92184368): CCR4-NOT transcription complex subunit 3 [K12580]
IAR55_001892 (92179151): CCR4-NOT transcription complex subunit 7/8 [K12581]
IAR55_003077 (92180335): m7GpppX diphosphatase [K12584; EC 3.6.1.59]
IAR55_005918 (92183176): exosome complex exonuclease DIS3/RRP44 [K12585; EC 3.1.13.-]
IAR55_004261 (92181519): exosome complex component RRP43 [K12586]
IAR55_005460 (92182718): exosome complex component MTR3 [K12587]
IAR55_006958 (92184216): exosome complex component RRP42 [K12589]
IAR55_005727 (92182985): exosome complex component RRP46 [K12590]
IAR55_000921 (92178180): exosome complex exonuclease RRP6 [K12591; EC 3.1.13.-]
IAR55_001548 (92178807): exosome complex protein LRP1 [K12592]
IAR55_001581 (92178840): protein AIR1/2 [K12597]
IAR55_005768 (92183026): ATP-dependent RNA helicase DOB1 [K12598; EC 5.6.2.6]
IAR55_003770 (92181028): antiviral helicase SKI2 [K12599; EC 5.6.2.6]
IAR55_002698 (92179956): superkiller protein 3 [K12600]
IAR55_006480 (92183738): WD repeat-containing protein 61 [K12602]
IAR55_004124 (92181382): CCR4-NOT transcription complex subunit 6 [K12603; EC 3.1.13.4]
IAR55_000872 (92178131): CCR4-NOT transcription complex subunit 1 [K12604]
IAR55_001094 (92178353): CCR4-NOT transcription complex subunit 2 [K12605]
IAR55_006821 (92184079): CCR4-NOT transcription complex subunit 9 [K12606]
IAR55_003634 (92180892): CCR4-NOT complex subunit CAF16 [K12608]
IAR55_004363 (92181621): CCR4-NOT transcriptional complex subunit CAF120 [K12609]
IAR55_006309 (92183567): mRNA-decapping enzyme subunit 2 [K12613; EC 3.6.1.62]
IAR55_002443 (92179701): ATP-dependent RNA helicase DDX6/DHH1 [K12614; EC 5.6.2.7]
IAR55_004398 (92181656): DNA topoisomerase 2-associated protein PAT1 [K12617]
IAR55_003522 (92180780): 5'-3' exoribonuclease 1 [K12618; EC 3.1.13.-]
IAR55_006901 (92184159): 5'-3' exoribonuclease 2 [K12619; EC 3.1.13.-]
IAR55_005177 (92182435): U6 snRNA-associated Sm-like protein LSm1 [K12620]
IAR55_002224 (92179483): U6 snRNA-associated Sm-like protein LSm2 [K12621]
IAR55_004368 (92181626): U6 snRNA-associated Sm-like protein LSm3 [K12622]
IAR55_000865 (92178124): U6 snRNA-associated Sm-like protein LSm4 [K12623]
IAR55_001439 (92178698): U6 snRNA-associated Sm-like protein LSm5 [K12624]
IAR55_002969 (92180227): U6 snRNA-associated Sm-like protein LSm6 [K12625]
IAR55_006458 (92183716): U6 snRNA-associated Sm-like protein LSm7 [K12626]
IAR55_002286 (92179545): U6 snRNA-associated Sm-like protein LSm8 [K12627]
